Organism: Aspergillus fischeri NRRL 181. Proteins placed by automatic annotation (unreviewed entries).

Other members. Genes: NFIA_051810 (A1DM15), NFIA_053370 (A1DMH0), NFIA_056290 (A1DNA9)

Pathway: protein sumoylation (protein modification) in Aspergillus fischeri NRRL 181.
